# RNA processing > RNA modification > tRNA methylation > tRNA cytidine-methyltransferase (TRM140)

Organism: Capsicum annuum
Source: MapMan bin assignment (PLAZA 5.0)

Genes assigned to this bin (2):
- CAN.G1312.6
- CAN.G862.17

Identifier: 16.5.7.13
Parent bin: RNA processing > RNA modification > tRNA methylation
